Pyruvate metabolism - Athene cunicularia (burrowing owl)
KEGG pathway acun00620
Organism: Athene cunicularia (burrowing owl) (Eukaryotes > Animals > Birds > Strigiformes)
The steps and any description are KEGG's general ones. This genome's genes are matched to them by orthology.
Only part of this genome's gene assignments is listed here.
Class: Metabolism > Carbohydrate metabolism

## Pyruvate oxidation, pyruvate => acetyl-CoA (module M00307, complete in this genome)
1. Pyruvate + Thiamin diphosphate => 2-(alpha-Hydroxyethyl)thiamine diphosphate. Pyruvate + Thiamin diphosphate <=> 2-(alpha-Hydroxyethyl)thiamine diphosphate + CO2 (R00014, EC 1.2.4.1). Catalysed by pyruvate dehydrogenase E1 component subunit alpha: PDHA1 (113478779); pyruvate dehydrogenase E1 component subunit beta: PDHB (113484866).
2. 2-(alpha-Hydroxyethyl)thiamine diphosphate + Enzyme N6-(lipoyl)lysine <=> [Dihydrolipoyllysine-residue acetyltransferase] S-acetyldihydrolipoyllysine + Thiamin diphosphate (R03270, EC 1.2.4.1). Catalysed by pyruvate dehydrogenase E1 component subunit alpha: PDHA1; pyruvate dehydrogenase E1 component subunit beta: PDHB.
3. [Dihydrolipoyllysine-residue acetyltransferase] S-acetyldihydrolipoyllysine <=> Acetyl-CoA + Enzyme N6-(dihydrolipoyl)lysine. Acetyl-CoA + Enzyme N6-(dihydrolipoyl)lysine <=> CoA + [Dihydrolipoyllysine-residue acetyltransferase] S-acetyldihydrolipoyllysine (R02569, EC 2.3.1.12). Catalysed by pyruvate dehydrogenase E2 component (dihydrolipoyllysine-residue acetyltransferase): DLAT (113488415).
- Alternative to steps 1-3: Pyruvate => Acetyl-CoA. Pyruvate + CoA + NAD+ <=> Acetyl-CoA + CO2 + NADH + H+ (R00209, EC 1.2.1.104). Catalysed by pyruvate dehydrogenase E1 component subunit alpha: PDHA1; pyruvate dehydrogenase E1 component subunit beta: PDHB; dihydrolipoyl dehydrogenase: DLD (113491435); pyruvate dehydrogenase E2 component (dihydrolipoyllysine-residue acetyltransferase): DLAT.
4. Enzyme N6-(dihydrolipoyl)lysine <=> Enzyme N6-(lipoyl)lysine. Enzyme N6-(dihydrolipoyl)lysine + NAD+ <=> Enzyme N6-(lipoyl)lysine + NADH + H+ (R07618, EC 1.8.1.4). Catalysed by dihydrolipoyl dehydrogenase: DLD.

## Further reactions
- (S)-Malate <=> Pyruvate + CO2. (S)-Malate + NADP+ <=> Pyruvate + CO2 + NADPH + H+ (R00216, EC 1.1.1.40). Catalysed by malate dehydrogenase (oxaloacetate-decarboxylating)(NADP+): ME1 (113478251), ME3 (113484748).
- Oxaloacetate <=> (S)-Malate. (S)-Malate + NAD+ <=> Oxaloacetate + NADH + H+ (R00342, EC 1.1.1.37). Catalysed by malate dehydrogenase: MDH1 (113477723); malate dehydrogenase: MDH2 (113487190).
- Phosphoenolpyruvate => Pyruvate. ATP + Pyruvate <=> ADP + Phosphoenolpyruvate (R00200, EC 2.7.1.40). Catalysed by pyruvate kinase: PKM (113483837).
- Acetyl phosphate => Acetate. Acetyl phosphate + H2O <=> Acetate + Orthophosphate (R00317, EC 3.6.1.7). Catalysed by acylphosphatase: ACYP2 (113477986).
- Acetyl-CoA => Acetate. Acetyl-CoA + H2O <=> CoA + Acetate (R00227, EC 3.1.2.1). Catalysed by acetyl-CoA hydrolase: ACOT12 (113490327).
- Acetate <=> Acetyl adenylate. ATP + Acetate <=> Diphosphate + Acetyl adenylate (R00316, EC 6.2.1.1). Catalysed by acetyl-CoA synthetase: ACSS1 (113477618), 113480757, ACSS2 (113487518).
- Acetyl adenylate <=> Acetyl-CoA. Acetyl adenylate + CoA <=> AMP + Acetyl-CoA (R00236, EC 6.2.1.1). Catalysed by acetyl-CoA synthetase: ACSS1, 113480757, ACSS2.
- Acetyl-CoA => Acetoacetyl-CoA. 2 Acetyl-CoA <=> CoA + Acetoacetyl-CoA (R00238, EC 2.3.1.9). Catalysed by acetyl-CoA C-acetyltransferase: ACAT2 (113478123), ACAT1 (113491466).
- (S)-Malate <=> Pyruvate. (S)-Malate + NAD+ <=> Pyruvate + CO2 + NADH + H+ (R00214, EC 1.1.1.38). Catalysed by malate dehydrogenase (oxaloacetate-decarboxylating): 113490682.
- Acetyl-CoA => Malonyl-CoA. ATP + Acetyl-CoA + HCO3- <=> ADP + Orthophosphate + Malonyl-CoA (R00742, EC 6.4.1.2). Catalysed by acetyl-CoA carboxylase / biotin carboxylase 2: ACACB (113486251); acetyl-CoA carboxylase / biotin carboxylase 1: ACACA (113487227).
- (R)-Lactate => Pyruvate. (R)-Lactate + 2 Ferricytochrome c <=> Pyruvate + 2 Ferrocytochrome c + 2 H+ (R00197, EC 1.1.2.4). Catalysed by D-lactate dehydrogenase (cytochrome): LDHD (113484550).
- Phosphoenolpyruvate => Pyruvate. Nucleoside triphosphate + Pyruvate <=> NDP + Phosphoenolpyruvate (R02320, EC 2.7.1.40). Catalysed by pyruvate kinase: PKM.
- Oxaloacetate <=> Phosphoenolpyruvate. GTP + Oxaloacetate <=> GDP + Phosphoenolpyruvate + CO2 (R00431, EC 4.1.1.32). Catalysed by phosphoenolpyruvate carboxykinase (GTP): PCK1 (113487471).
- Oxaloacetate <=> Phosphoenolpyruvate. ITP + Oxaloacetate <=> IDP + Phosphoenolpyruvate + CO2 (R00726, EC 4.1.1.32). Catalysed by phosphoenolpyruvate carboxykinase (GTP): PCK1.
- (S)-Malate <=> Fumarate. (S)-Malate <=> Fumarate + H2O (R01082, EC 4.2.1.2). Catalysed by fumarate hydratase, class II: FH (113476077).
- (S)-Lactate <=> Pyruvate. (S)-Lactate + NAD+ <=> Pyruvate + NADH + H+ (R00703, EC 1.1.1.27). Catalysed by L-lactate dehydrogenase: 113480994, LDHB (113489476).
- Ethanol <=> Acetaldehyde. Ethanol + NADP+ <=> Acetaldehyde + NADPH + H+ (R00746, EC 1.1.1.2). Catalysed by alcohol dehydrogenase (NADP+): AKR1A1 (113482955).
- Acetaldehyde <=> Acetate. Acetaldehyde + NAD+ + H2O <=> Acetate + NADH + H+ (R00710, EC 1.2.1.3). Catalysed by aldehyde dehydrogenase (NAD+): ALDH2 (113486000), ALDH3A2 (113487211); aldehyde dehydrogenase family 9 member A1: ALDH9A1 (113482682); aldehyde dehydrogenase family 7 member A1: ALDH7A1 (113489748).
- Ethanol <=> Acetaldehyde. Ethanol + NAD+ <=> Acetaldehyde + NADH + H+ (R00754, EC 1.1.1.1). Catalysed by S-(hydroxymethyl)glutathione dehydrogenase / alcohol dehydrogenase: 113479541; alcohol dehydrogenase 1/7: 113479683, 113479684, 113479748.
- (R)-S-Lactoylglutathione => (R)-Lactate. (R)-S-Lactoylglutathione + H2O <=> Glutathione + (R)-Lactate (R01736, EC 3.1.2.6). Catalysed by hydroxyacylglutathione hydrolase: HAGH (113485478).
- (R)-Lactaldehyde <=> Methylglyoxal. (R)-Lactaldehyde + NAD+ <=> Methylglyoxal + NADH + H+ (R02527, EC 1.1.1.79). Catalysed by glyoxylate/hydroxypyruvate reductase: GRHPR (113490425).
- (R)-S-Lactoylglutathione <=> Methylglyoxal. (R)-S-Lactoylglutathione <=> Glutathione + Methylglyoxal (R02530, EC 4.4.1.5). Catalysed by lactoylglutathione lyase: GLO1 (113478136).

## Modules complete in this genome
- Pyruvate oxidation, pyruvate => acetyl-CoA (M00307)
